One subsystem of AGORA2 Selenomonas infelix ATCC 43532, a genome-scale metabolic model of Selenomonas infelix ATCC 43532, version 2.01: 11 reactions and 7 genes.

- D-ribulose 5-phosphate(2-) => 3,4-dihydroxy-2-butanone 4-phosphate + Formate + H+ in the cytosol. 3,4-Dihydroxy-2-butanone-4-phosphate synthase (EC 4.1.99.12), encoded by HMPREF9334_RS07550 and HMPREF9334_RS07550. MetaNetX MNXR26412.
- 4-(1-D-Ribitylamino)-5-aminouracil + 3,4-dihydroxy-2-butanone 4-phosphate => 6,7-Dimethyl-8-(1-D-ribityl)lumazine + 2 H2O + phosphate in the cytosol. riboflavin synthase (EC 2.5.1.9), encoded by HMPREF9334_RS07540. MetaNetX MNXR82301.
- 2 6,7-Dimethyl-8-(1-D-ribityl)lumazine => 4-(1-D-Ribitylamino)-5-aminouracil + Riboflavin in the cytosol. riboflavin synthase (EC 2.5.1.9), encoded by HMPREF9334_RS07555. MetaNetX MNXR84099.
- ATP + Riboflavin => ADP + FMN + H+ in the cytosol. Riboflavin Kinase (EC 2.7.1.26), encoded by HMPREF9334_RS02735 and HMPREF9334_RS02735. KEGG R00549; MetaNetX MNXR103429.
- ATP + FMN + H+ => FAD + Diphosphate in the cytosol. FMN Adenylyltransferase (EC 2.7.7.2), encoded by HMPREF9334_RS02735 and HMPREF9334_RS02735. Rhea 17240; KEGG R00161; MetaNetX MNXR95501.
- 4 Fe2+ + 4 H+ + O2 => 4 Fe3+ + 2 H2O in the cytosol. Ferroxidase (EC 1.16.3.1), encoded by HMPREF9334_RS05475. MetaNetX MNXR2250.
- GTP + 3 H2O => 2,5-Diamino-6-hydroxy-4-(5-phosphoribosylamino)-pyrimidine + Formate + 2 H+ + Diphosphate in the cytosol. GTP cyclohydrolase II (EC 3.5.4.25), encoded by HMPREF9334_RS07550. MetaNetX MNXR2835.
- 2,5-Diamino-6-hydroxy-4-(5-phosphoribosylamino)-pyrimidine + H2O + H+ => 5-Amino-6-(5-phosphoribosylamino)uracil + Ammonium in the cytosol. diaminohydroxyphosphoribosylaminopyrimidine deaminase (EC 3.5.4.26), encoded by HMPREF9334_RS07560 and HMPREF9334_RS07560. MetaNetX MNXR82287.
- 5-Amino-6-(5-phosphoribosylamino)uracil + H+ + NADPH => 5-Amino-6-(5-phosphoribitylamino)uracil + NADP+ in the cytosol. 5-amino-6-(5-phosphoribosylamino)uracil reductase (EC 1.1.1.193), encoded by HMPREF9334_RS07560. MetaNetX MNXR745.
- 5-Amino-6-(5-phosphoribitylamino)uracil + H2O => 4-(1-D-Ribitylamino)-5-aminouracil + phosphate in the cytosol. pyrimidine phosphatase (EC 3.1.3.-), no gene assigned. MetaNetX MNXR4352.
- ATP + GTP => AMP + Guanosine 3-diphosphate 5-triphosphate + H+ in the cytosol. GTP diphosphokinase (EC 2.7.6.5), encoded by HMPREF9334_RS00885. MetaNetX MNXR69192.

Genes: HMPREF9334_RS07560, HMPREF9334_RS07550, HMPREF9334_RS05475, HMPREF9334_RS02735, HMPREF9334_RS00885, HMPREF9334_RS07540, HMPREF9334_RS07555

Subsystem: Vitamin B2 metabolism